D-ribose degradation in Sutcliffiella cohnii

Class: Carbohydrate metabolism. Proteins placed by automatic annotation (unreviewed entries).

Sub-pathway: D-ribose 5-phosphate from beta-D-ribopyranose
Step 2 of 2: ribokinase (EC 2.7.1.15). Genes: rbsK (BC6307_00555, A0A223KK87)
  D-ribose + ATP = D-ribose 5-phosphate + ADP + H(+) [RHEA:13697]
